Tight junction - Sylvia atricapilla (blackcap)
KEGG pathway sati04530
Organism: Sylvia atricapilla (blackcap) (Eukaryotes > Animals > Birds > Passeriformes)
Derived from the reference map by orthology, which does not show that the pathway is active here.
Only part of this genome's gene assignments is listed here.
Class: Cellular Processes > Cellular community - eukaryotes

Interactions and regulation (reference wiring, genes placed by orthology):
* CDC42 activates PARD6A/PARD6B/136366742 [PARD6].
* PARD6A/PARD6B/136366742 [PARD6] binds PALS1 and PRKCI/PRKCZ.
* PRKCI/PRKCZ binds AMOT/AMOTL2/AMOTL1.
* PRKCI/PRKCZ activates PARD3 and LLGL1/LLGL2 by phosphorylation.
* AMOT/AMOTL2/AMOTL1 inhibits ARHGAP17.
* ARHGAP17 inhibits CDC42 and RAC1.
* PARD3 inhibits TIAM1.
* TIAM1 activates RAC1.
* LLGL1/LLGL2 binds DLG1 and SCRIB.
* PALS1 binds MPP4, PATJ and MPDZ.
* PATJ binds AMOT/AMOTL2/AMOTL1.
* MPDZ binds AMOT/AMOTL2/AMOTL1.
* PPP2CB group (PPP2CB, PPP2CA, PPP2R2C, PPP2R2D, PPP2R2B, PPP2R2A) inhibits PRKCI/PRKCZ by dephosphorylation.
* NF2/136370048 [NF2] inhibits AMOT/AMOTL2/AMOTL1.
* CLDN10 group (CLDN10, CLDN20, CLDN12, CLDN23, CLDN11, CLDN1, CLDN18, CLDN16, CLDN5, CLDN3, CLDN2, CLDN19, CLDN25, CLDN34, CLDN14, 136359941 [CLDN], 136365515 [CLDN], 136370286 [CLDN], 136370287 [CLDN], 136370652 [CLDN], 136373721 [CLDN]) binds CLDN10 group.
* CLDN10 group binds TJP3 and PARD3.
* TJP3 binds PATJ.
* JAM2/JAM3 binds JAM2/JAM3.
* JAM2/JAM3 binds PARD3.
* POPDC1 binds POPDC1.
* TJAP1 binds the complex of DLG3 + DLG2.
* NEDD4/NEDD4L ubiquitinates DLG3.
* MARVELD3/136365504 [MARVELD3] binds MARVELD3/136365504 [MARVELD3].
* MARVELD3/136365504 [MARVELD3] inhibits MAP3K1.
* MAP3K1 activates MAPK10/MAPK8/MAPK9 by phosphorylation.
* MAPK10/MAPK8/MAPK9 activates JUN by phosphorylation.
* JUN induces expression of 136358274 [CD1].
* CFTR binds NHERF1.
* NHERF1 binds EZR/RDX/136373246 [MSN].
* EZR/RDX/136373246 [MSN] binds ACTB/ACTG1/136367200 [ACTB_G1].
* CGNL1 inhibits ARHGEF2.
* ARHGEF2 activates RHOA.
* RHOA activates GATA4.
* GATA4 induces expression of CLDN10 group.
* The complex of CDK4 + YBX3 binds CDK4.
* The complex of CDK4 + YBX3 activates CCND1.
* The complex of CDK4 + YBX3 induces expression of PCNA.
* The complex of CDK4 + YBX3 represses expression of ERBB2 and 136358251 [RUNX1].
* Calcium cation activates MAP3K5.
* MAPK10/MAPK8/MAPK9 activates SRC.
* PRKCE activates EZR/RDX/136373246 [MSN] by phosphorylation.
* CTTN/136361211 [CTTN] binds ACTR2 group (ACTR2, ACTR3B, ACTR3, ARPC5, ARPC5L, ARPC4, ARPC3, ARPC1A, ARPC1B, ARPC2), ACTB/ACTG1/136367200 [ACTB_G1] and WHAMM.
* The complex of ACTR2 group + ACTB/ACTG1/136367200 [ACTB_G1] + WHAMM binds ACTR2 group.
* PARD3 activates PATJ.
* RAB13 inhibits PRKACB.
* PRKACB activates VASP by phosphorylation.
* IGSF5 binds IGSF5.
* IGSF5 binds MAGI1.
* MAGI1 binds SYNPO and ACTN1.
* ACTN1 binds MICALL2.
* MICALL2 binds RAB8A/RAB8B and RAB13.
* RAPGEF6 activates RAP1A.
* RAP1A indirectly activates ITGB1.
* PRKCI/PRKCZ inhibits EPB41L4B by phosphorylation.
* PRKCI/PRKCZ binds PARD6A/PARD6B/136366742 [PARD6].
* PRKCI/PRKCZ activates STK11 by phosphorylation.
* EPB41L4B activates ARHGEF18.
* ARHGEF18 activates RHOA.
* ARHGEF18 binds PATJ.
* RHOA activates ROCK1/ROCK2.
* ROCK1/ROCK2 activates MYL2.
* STK11 activates PRKAA2 group (PRKAA2, PRKAA1, PRKAB2, PRKAB1, PRKAG2, PRKAG3, PRKAG1) by phosphorylation.
* STK11 activates ARHGEF18.
* PRKAA2 group indirectly activates MYL2 by phosphorylation.
* MYL2 activates MYH9 group (MYH9, MYH11, MYH10, MYL9, 136367635 [MYL12]).
* ACTB/ACTG1/136367200 [ACTB_G1] binds SYNPO and ACTN1.
* MARVELD2 binds MARVELD2.
* MARVELD2 binds TUBA1B/136363587 [TUBA]/136365708 [TUBA].
* TUBA1B/136363587 [TUBA]/136365708 [TUBA] activates CDC42.
* CDC42 activates WHAMM.
* WHAMM binds ACTR2 group and ACTB/ACTG1/136367200 [ACTB_G1].
* ACTR2 group binds ACTB/ACTG1/136367200 [ACTB_G1].
* AFDN binds TJP2 and RAP1A.
* TJP2 binds RAPGEF2.

Genes:
* CDK4 (136372859): cyclin-dependent kinase 4 [K02089; EC 2.7.11.22]
* PARD3 (136358918): partitioning defective protein 3 [K04237]
* PRKACB (136364928): cAMP-dependent protein kinase catalytic subunit beta isoform X1 [K04345; EC 2.7.11.11]
* RAP1A (136371649): Ras-related protein Rap-1A [K04353]
* PPP2R2C (136360180): serine/threonine-protein phosphatase 2A regulatory subunit B [K04354]
* PPP2R2D (136363937): serine/threonine-protein phosphatase 2A regulatory subunit B [K04354]
* PPP2R2B (136367664): serine/threonine-protein phosphatase 2A regulatory subunit B [K04354]
* PPP2R2A (136372583): serine/threonine-protein phosphatase 2A regulatory subunit B [K04354]
* PPP2CB (136360773): serine/threonine-protein phosphatase 2A catalytic subunit beta isoform isoform X1 [K04382; EC 3.1.3.16]
* PPP2CA (136367430): serine/threonine-protein phosphatase 2A catalytic subunit alpha isoform [K04382; EC 3.1.3.16]
* RAC1 (136367855): Ras-related C3 botulinum toxin substrate 1 [K04392]
* CDC42 (136370778): cell division control protein 42 [K04393]
* MAP3K1 (136374098): mitogen-activated protein kinase kinase kinase 1 [K04416; EC 2.7.11.25]
* MAP3K5 (136359196): mitogen-activated protein kinase kinase kinase 5 [K04426; EC 2.7.11.25]
* MAPK10 (136360685): mitogen-activated protein kinase 10 isoform X1 [K04440; EC 2.7.11.24]
* MAPK8 (136364206): mitogen-activated protein kinase 8 isoform X1 [K04440; EC 2.7.11.24]
* MAPK9 (136367465): mitogen-activated protein kinase 9 isoform X1 [K04440; EC 2.7.11.24]
* JUN (136365098): transcription factor AP-1 [K04448]
* CCND1 (136362158): G1/S-specific cyclin-D1 [K04503]
* RHOA (136365991): Ras homolog gene family, member A [K04513]
* ROCK1 (136367848): Rho-associated protein kinase 1 [K04514; EC 2.7.11.39]
* PCNA (136372631): proliferating cell nuclear antigen [K04802]
* CACNA1D (136365985): voltage-dependent calcium channel L type alpha-1D [K04851]
* CFTR (136361223): cystic fibrosis transmembrane conductance regulator [K05031; EC 5.6.1.6]
* ERBB2 (136372356): (RefSeq) receptor tyrosine-protein kinase erbB-2 [K05083; EC 2.7.10.1]
* MAGI1 (136366272): atrophin-1 interacting protein 3 (BAI1-associated protein 1) [K05631]
* 136367200: actin beta/gamma 1 [K05692]
* ACTB (136367928): actin beta/gamma 1 [K05692]
* ACTG1 (136369445): actin beta/gamma 1 [K05692]
* ACTN1 (136362642): actinin alpha 1/4 [K05699]
* AFDN (136359309): afadin [K05702]
* SRC (136368404): tyrosine-protein kinase Src [K05704; EC 2.7.10.2]
* ITGB1 (136358963): (RefSeq) integrin beta-1 isoform X1 [K05719]
* TIAM1 (136375309): T-lymphoma invasion and metastasis-inducing protein 1 [K05731]
* ARPC5 (136364678): actin related protein 2/3 complex, subunit 5 [K05754]
* ARPC5L (136369871): actin related protein 2/3 complex, subunit 5 [K05754]
* ARPC4 (136365907): actin related protein 2/3 complex, subunit 4 [K05755]
* ARPC3 (136369068): actin related protein 2/3 complex, subunit 3 [K05756]
* ARPC1A (136367932): actin related protein 2/3 complex, subunit 1A/1B [K05757]
* ARPC1B (136367933): actin related protein 2/3 complex, subunit 1A/1B [K05757]
* ARPC2 (136363615): actin related protein 2/3 complex, subunit 2 [K05758]
* RDX (136357605): radixin [K05762]
* 136373246: moesin [K05763]
* PRKCI (136365353): atypical protein kinase C iota type [K06069; EC 2.7.11.13]
* CLDN10 (136357849): claudin [K06087]
* CLDN20 (136359150): claudin [K06087]
* 136359941: claudin [K06087]
* CLDN12 (136360122): claudin [K06087]
* CLDN23 (136360464): claudin [K06087]
* CLDN11 (136365355): claudin [K06087]
* CLDN1 (136365477): claudin [K06087]
* 136365515: claudin [K06087]
* CLDN18 (136365586): claudin [K06087]
* CLDN16 (136365751): claudin [K06087]
* CLDN5 (136368927): claudin [K06087]
* CLDN3 (136370285): claudin [K06087]
* 136370286: claudin [K06087]
* 136370287: claudin [K06087]
* CLDN2 (136370398): claudin [K06087]
* 136370652: claudin [K06087]
* CLDN19 (136370774): claudin [K06087]
* CLDN25 (136370925): claudin [K06087]
* 136373721: claudin [K06087]
* CLDN34 (136374583): claudin [K06087]
* CLDN14 (136374808): claudin [K06087]
* PALS1 (136362656): MAGUK p55 subfamily member 5 [K06091]
* PATJ (136365089): InaD-like protein [K06092]
* PARD6A (136366503): partitioning defective protein 6 [K06093]
* 136366742: partitioning defective protein 6 [K06093]
* PARD6B (136368645): partitioning defective protein 6 [K06093]
* LLGL1 (136367987): lethal(2) giant larvae protein [K06094]
* LLGL2 (136369267): lethal(2) giant larvae protein [K06094]
* MPDZ (136374038): multiple PDZ domain protein [K06095]
* TJP3 (136372004): tight junction protein 3 [K06097]
* TJP2 (136374032): tight junction protein 2 [K06098]
* YBX3 (136361594): cold shock domain protein A [K06099]
* AMOTL2 (136365571): angiomotin like [K06104]
* AMOTL1 (136375682): angiomotin like [K06104]
* TJAP1 (136359333): tight junction protein 4 [K06105]
* 136361211: cortactin [K06106]
* CTTN (136362153): cortactin [K06106]
* RAB13 (136372881): Ras-related protein Rab-13 [K06109]
* VASP (136374864): vasodilator-stimulated phosphoprotein [K06274]
* 136358274: T-cell surface glycoprotein CD1b-1-like [K06448]
* JAM2 (136375318): (RefSeq) junctional adhesion molecule B [K06735]
* JAM3 (136371031): junctional adhesion molecule 3 [K06785]
* IGSF5 (136358206): junctional adhesion molecule 4 [K06786]
* PRKAA2 (136365107): 5'-AMP-activated protein kinase catalytic subunit alpha-2 isoform X1 [K07198; EC 2.7.11.31]
* PRKAA1 (136373946): LOW QUALITY PROTEIN: 5'-AMP-activated protein kinase catalytic subunit alpha-1 [K07198; EC 2.7.11.31]
* PRKAB2 (136364792): 5'-AMP-activated protein kinase, regulatory beta subunit [K07199]
* PRKAB1 (136368887): 5'-AMP-activated protein kinase, regulatory beta subunit [K07199]
* PRKAG2 (136358276): 5'-AMP-activated protein kinase, regulatory gamma subunit [K07200]
* PRKAG3 (136363598): 5'-AMP-activated protein kinase, regulatory gamma subunit [K07200]
* PRKAG1 (136372810): 5'-AMP-activated protein kinase, regulatory gamma subunit [K07200]
* STK11 (136371914): serine/threonine-protein kinase STK11 [K07298; EC 2.7.11.1]
* 136363587: tubulin alpha-5 chain [K07374]
* 136365708: tubulin alpha-3 chain-like [K07374]
* TUBA1B (136372836): tubulin alpha-1B chain [K07374]
* RAB8A (136371801): ras-related protein Rab-8A isoform X1 [K07901]
* RAB8B (136367149): Ras-related protein Rab-8B [K07902]
* EZR (136359164): ezrin [K08007]
* RAPGEF2 (136360420): Rap guanine nucleotide exchange factor 2 [K08018]
* RAPGEF6 (136367420): Rap guanine nucleotide exchange factor 6 [K08020]
* 136358251: runt-related transcription factor 1 [K08367]
* GATA4 (136358684): GATA-binding protein 4 [K09183]
* HSPA4 (136367637): heat shock 70kDa protein 4 [K09489]
* MYL2 (136369025): myosin regulatory light chain 2 [K10351]
* MYH9 (136361931): myosin heavy chain 9/10/11/14 [K10352]
* MYH11 (136368205): myosin heavy chain 9/10/11/14 [K10352]
* MYH10 (136369214): myosin heavy chain 9/10/11/14 [K10352]
* NEDD4 (136367096): E3 ubiquitin-protein ligase NEDD4 [K10591; EC 2.3.2.26]
* DLG2 (136375649): discs large protein 2 [K12075]
* DLG1 (136365692): disks large protein 1 [K12076]
* MYL9 (136368355): myosin regulatory light chain 9 [K12755]
* 136367635: myosin regulatory light chain 2, smooth muscle minor isoform isoform X1 [K12757]
* ARHGEF2 (136373035): Rho guanine nucleotide exchange factor 2 [K12791]
* NEDD4L (136373689): E3 ubiquitin-protein ligase NEDD4-like [K13305; EC 2.3.2.26]
* NHERF1 (136369235): sodium/hydrogen exchange regulatory cofactor NHE-RF1 [K13365]
* SCRIB (136372884): protein scribble [K16175]
* NF2 (136368771): merlin [K16684]
* 136370048: merlin [K16684]
* AMOT (136370492): angiomotin [K16819]
* ACTR2 (136359645): actin-related protein 2 [K17260]
* MARVELD2 (136373514): MARVEL domain-containing protein 2 [K17291]
* ROCK2 (136358778): Rho-associated protein kinase 2 [K17388; EC 2.7.11.39]
* PRKCE (136359441): novel protein kinase C epsilon type [K18050; EC 2.7.11.13]
* ACTR3B (136358409): actin-related protein 3 [K18584]
* ACTR3 (136363701): actin-related protein 3 [K18584]
* PRKCZ (136370665): atypical protein kinase C zeta type [K18952; EC 2.7.11.13]
* WHAMM (136367023): WASP homolog-associated protein with actin, membranes and microtubules [K20479]
* ARHGAP17 (136368017): Rho GTPase-activating protein 17 [K20638]
* ARHGEF18 (136371923): A-kinase anchor protein 18 [K21066]
* MICALL2 (136367895): MICAL-like protein 2 [K21068]
* DLG3 (136370554): discs large protein 3 [K21098]
* 136365504: MARVEL domain-containing protein 3 [K21099]
* MARVELD3 (136366367): MARVEL domain-containing protein 3 [K21099]
* POPDC1 (136358977): blood vessel epicardial substance [K21108]
* MPP4 (136363402): MAGUK p55 subfamily member 4 [K21109]
* CGNL1 (136367106): cingulin-like protein 1 [K21110]
* EPB41L4B (136366222): band 4.1-like protein 4B [K21111]
* SYNPO (136367491): synaptopodin [K21112]
